One subsystem of AGORA2 Achromobacter insuavis AXX A, a genome-scale metabolic model of Achromobacter insuavis AXX A, version 2.01: 5 reactions and 10 genes.

1. Aminobutyraldehyde Dehydrogenase, EC 1.2.1.-, 1.2.1.19, 1.2.1.3
   4-Aminobutanal + Water + Nicotinamide adenine dinucleotide => 4-Aminobutanoate + 2 proton + Nicotinamide adenine dinucleotide - reduced  (cytosol)
   Genes: Achromobacter_insuavis_AXX_A__.RAST.CDS.2498 or Achromobacter_insuavis_AXX_A__.RAST.CDS.4119 or Achromobacter_insuavis_AXX_A__.RAST.CDS.1487 or Achromobacter_insuavis_AXX_A__.RAST.CDS.2069 or Achromobacter_insuavis_AXX_A__.RAST.CDS.1246 or Achromobacter_insuavis_AXX_A__.RAST.CDS.5140 or Achromobacter_insuavis_AXX_A__.RAST.CDS.4403

2. 4-Aminobutyraldehyde:nad[c]+ oxidoreductase, EC 1.2.1.3
   4-Aminobutanal + Water + Nicotinamide adenine dinucleotide phosphate <=> 4-Aminobutanoate + 2 proton + Nicotinamide adenine dinucleotide phosphate - reduced  (cytosol)
   Genes: Achromobacter_insuavis_AXX_A__.RAST.CDS.2069 or Achromobacter_insuavis_AXX_A__.RAST.CDS.1487 or Achromobacter_insuavis_AXX_A__.RAST.CDS.4119 or Achromobacter_insuavis_AXX_A__.RAST.CDS.2498 or Achromobacter_insuavis_AXX_A__.RAST.CDS.1246 or Achromobacter_insuavis_AXX_A__.RAST.CDS.5140 or Achromobacter_insuavis_AXX_A__.RAST.CDS.4403

3. Aspartate 1-Decarboxylase, EC 4.1.1.11, 4.1.1.15
   L-aspartate + proton => beta-alanine + Carbon dioxide  (cytosol)
   Genes: 1003200.3.3950.peg

4. B-alanine-pyruvate aminotransferase, EC 2.6.1.18
   beta-alanine + Pyruvate <=> L-alanine + 3-oxopropanoate  (cytosol)
   Genes: Achromobacter_insuavis_AXX_A__.RAST.CDS.3556 or Achromobacter_insuavis_AXX_A__.RAST.CDS.1359

5. Beta-Aminopropion Aldehyde:NAD+ Oxidoreductase
   beta-Aminopropion aldehyde + Water + Nicotinamide adenine dinucleotide => beta-alanine + 2 proton + Nicotinamide adenine dinucleotide - reduced  (cytosol)
   Genes: Achromobacter_insuavis_AXX_A__.RAST.CDS.1246 or Achromobacter_insuavis_AXX_A__.RAST.CDS.1487 or Achromobacter_insuavis_AXX_A__.RAST.CDS.2069 or Achromobacter_insuavis_AXX_A__.RAST.CDS.2498 or Achromobacter_insuavis_AXX_A__.RAST.CDS.4119 or Achromobacter_insuavis_AXX_A__.RAST.CDS.4403 or Achromobacter_insuavis_AXX_A__.RAST.CDS.5140

Subsystem: Beta-alanine metabolism